Pyruvate metabolism in Leuconostoc sp. (strain C2)
Subsystem of Path2Models BMID000000141130, a genome-scale metabolic model of Leuconostoc sp. (strain C2). It holds 29 reactions and 40 genes.
The model assigns no subsystems; reactions are grouped by the KEGG pathway of their KEGG reaction, so a group may be only a fragment of its pathway. Arrows are two-way because the pipeline did not curate directions.

reaction | equation | compartment | EC | gene rule | PMID
MNXR358_i: Acetyl-CoA:carbon-dioxide ligase (ADP-forming) | H(+) + malonyl-CoA(5-) + ADP + phosphate <=> acetyl-CoA(4-) + ATP + bicarbonate | intracellular | 6.4.1.2 | LGMK_07115 or LGMK_07120 or LGMK_07125 or LGMK_07135 | -
MNXR15075_i: acetyl-CoA:enzyme N6-(dihydrolipoyl)lysine S-acetyltransferase | dihydrolipoylprotein + acetyl-CoA(4-) <=> CoA + [Dihydrolipoyllysine-residue acetyltransferase] S-acetyldihydrolipoyllysine | intracellular | 2.3.1.12 | LGMK_00035 or LGMK_00025 or LGMK_00030 or LGMK_00040 | -
MNXR59470_i: R03270 | H(+) + [Dihydrolipoyllysine-residue acetyltransferase] S-acetyldihydrolipoyllysine + Thiamine diphosphate <=> 2-Hydroxyethyl-ThPP + Enzyme N6-(lipoyl)lysine | intracellular | 1.2.4.1 | LGMK_00025 or LGMK_00030 or LGMK_00035 or LGMK_00040 | -
MNXR59103_i: pyruvate:thiamin diphosphate acetaldehydetransferase (decarboxylating) | H(+) + H(+) + pyruvate + Thiamine diphosphate <=> CO(2) + 2-Hydroxyethyl-ThPP | intracellular | 1.2.4.1, 2.2.1.6, 4.1.1.1 | LGMK_00025 or LGMK_00030 or LGMK_04315 or LGMK_00035 or LGMK_00040 | -
MNXR4381_i: phosphate:oxaloacetate carboxy-lyase (adding phosphate;phosphoenolpyruvate-forming) | H(+) + oxaloacetate + phosphate <=> CO(2) + H2O + phosphoenolpyruvate | intracellular | 4.1.1.31 | LGMK_04475 | -
MNXR3470_i: (S)-malate:NAD+ oxidoreductase (decarboxylating) | NAD(+) + (S)-malate <=> NADH(2-) + CO(2) + pyruvate | intracellular | 1.1.1.38, 1.1.1.39, 1.1.1.40, 4.1.1.3 | LGMK_02380 or MetaCyc_GHM6_477_MONOMER | -
MNXR4372_i: Pyruvate:oxygen 2-oxidoreductase (phosphorylating) | H(+) + pyruvate + dioxygen + phosphate <=> CO(2) + hydrogen peroxide + acetyl phosphate(2-) | intracellular | 1.2.3.3 | LGMK_02030 or MetaCyc_GHM6_407_MONOMER | -
MNXR4502_i: acetyl-CoA:phosphate acetyltransferase | CoA + acetyl phosphate(2-) <=> acetyl-CoA(4-) + phosphate | intracellular | 2.3.1.8 | LGMK_00795 or MetaCyc_GHM6_160_MONOMER or MetaCyc_GHM6_161_MONOMER | -
MNXR3135_i: acetyl-CoA:3-methyl-2-oxobutanoate C-acetyltransferase (thioester-hydrolysing, carboxymethyl-forming) | H2O + acetyl-CoA(4-) + 3-methyl-2-oxobutanoate <=> H(+) + CoA + (2S)-2-isopropylmalate(2-) | intracellular | 2.3.3.13, 4.1.3.12 | LGMK_05105 or MetaCyc_GHM6_1029_MONOMER | -
MNXR353_i: acetaldehyde:NAD+ oxidoreductase (CoA-acetylating) | H(+) + NADH(2-) + acetyl-CoA(4-) <=> CoA + acetaldehyde + NAD(+) | intracellular | 1.2.1.10 | LGMK_08285 or MetaCyc_GHM6_1718_MONOMER | -
MNXR3215_i: (S)-Lactate:NAD+ oxidoreductase | H(+) + NADH(2-) + pyruvate <=> (S)-lactate + NAD(+) | intracellular | 1.1.1.27 | LGMK_06000 or MetaCyc_GHM6_1233_MONOMER | -
MNXR3190_i: (S)-Lactate:ferricytochrome-c 2-oxidoreductase | 2 H(+) + pyruvate + 2 ferrocytochrome c <=> (S)-lactate + 2 ferricytochrome c | intracellular | 1.1.2.3 | LGMK_06000 | -
MNXR6946_i: (S)-Lactate:oxaloacetate oxidoreductase | pyruvate + (S)-malate <=> (S)-lactate + oxaloacetate | intracellular | 1.1.99.7 | LGMK_06000 | -
MNXR4383_i: ATP:oxaloacetate carboxy-lyase (transphosphorylating;phosphoenolpyruvate-forming) | CO(2) + ADP + phosphoenolpyruvate <=> ATP + oxaloacetate | intracellular | 4.1.1.49 | LGMK_04475 | -
MNXR55831_i: GTP:oxaloacetate carboxy-lyase (adding GTP;phosphoenolpyruvate-forming) | H(+) + oxaloacetate + GTP <=> CO(2) + GDP(2-) + phosphoenolpyruvate | intracellular | 4.1.1.32 | LGMK_04475 | -
MNXR56605_i: pyruvate:ferredoxin 2-oxidoreductase (CoA-acetylating) | H(+) + CO(2) + reduced ferredoxin + acetyl-CoA(4-) <=> CoA + oxidized ferredoxin + pyruvate | intracellular | 1.2.7.-, 1.2.7.1 | LGMK_00025 or LGMK_00030 or LGMK_00035 or LGMK_00040 | -
MNXR4545_i: ATP:pyruvate 2-O-phosphotransferase | pyruvate + ATP <=> H(+) + ADP + phosphoenolpyruvate | intracellular | 2.7.1.40 | LGMK_02560 or LGMK_04070 or MetaCyc_GHM6_511_MONOMER | -
MNXR15015_i: NTP:pyruvate O2-phosphotransferase | pyruvate + ribonucleoside triphosphate <=> ribonucleoside diphosphate + phosphoenolpyruvate | intracellular | 2.7.1.40 | LGMK_02560 | -
MNXR57656_i: ITP:oxaloacetate carboxy-lyase (adding ITP; phosphoenolpyruvate-forming) | H(+) + CO(2) + phosphoenolpyruvate + IDP <=> ITP(3-) + oxaloacetate | intracellular | 4.1.1.32, 4.1.1.49 | LGMK_04475 | -
MNXR3464_i: (S)-malate:NAD+ oxidoreductase | H(+) + NADH(2-) + oxaloacetate <=> NAD(+) + (S)-malate | intracellular | 1.1.1.299, 1.1.1.37, 1.1.1.38 | MetaCyc_GHM6_1233_MONOMER | -
MNXR2338_i: (S)-malate hydro-lyase (fumarate-forming) | H2O + fumarate(2-) <=> (S)-malate | intracellular | 4.2.1.2 | MetaCyc_GHM6_1684_MONOMER | -
MNXR3471_i: (S)-Malate:NADP+ oxidoreductase(oxaloacetate-decarboxylating) | CO(2) + pyruvate + NADPH <=> NADP(+) + (S)-malate | intracellular | 1.1.1.38, 1.1.1.39, 1.1.1.40, 4.1.1.3 | MetaCyc_GHM6_477_MONOMER | -
MNXR60456_i: enzyme N6-(dihydrolipoyl)lysine:NAD+ oxidoreductase | H(+) + NADH(2-) + Enzyme N6-(lipoyl)lysine <=> dihydrolipoylprotein + NAD(+) | intracellular | 1.8.1.4 | LGMK_00040 or LGMK_00025 or LGMK_00030 or LGMK_00035 | -
MNXR3212_i: (R)-Lactate:NAD+ oxidoreductase | H(+) + NADH(2-) + pyruvate <=> (R)-lactate + NAD(+) | intracellular | 1.1.1.28 | LGMK_06115 or LGMK_06490 or LGMK_07780 or LGMK_08710 or MetaCyc_GHM6_1346_MONOMER or MetaCyc_GHM6_1613_MONOMER or MetaCyc_GHM6_1804_MONOMER or MetaCyc_GHM6_1256_MONOMER | -
MNXR4414_i: ATP:pyruvate,water phosphotransferase | H2O + pyruvate + ATP <=> 2 H(+) + AMP + phosphoenolpyruvate + phosphate | intracellular | 2.7.9.2 | LGMK_02560 | -
MNXR4175_i: Acetyl-CoA:formate C-acetyltransferase | CoA + pyruvate <=> acetyl-CoA(4-) + formate | intracellular | 1.97.1.4, 2.3.1.54 | LGMK_00025 or LGMK_00030 or LGMK_00035 or LGMK_00040 | -
MNXR390_i: ATP:acetate phosphotransferase | acetyl phosphate(2-) + ADP <=> acetate + ATP | intracellular | 2.7.2.1, 2.7.2.15 | LGMK_02485 or LGMK_07395 or MetaCyc_GHM6_496_MONOMER or MetaCyc_GHM6_1526_MONOMER | -
MNXR461_i: Acetyl phosphate phosphohydrolase | H2O + acetyl phosphate(2-) <=> H(+) + acetate + phosphate | intracellular | 3.6.1.7 | LGMK_06405 | -
MNXR8294_i: diphosphate:acetate phosphotransferase | acetyl phosphate(2-) + phosphate <=> diphosphate(3-) + acetate | intracellular | 2.7.2.12 | LGMK_02485 or LGMK_07395 | -